# Xylene degradation - Dyella japonica
KEGG pathway dja00622
Organism: Dyella japonica (Prokaryotes > Bacteria > other Gammaproteobacteria > Dyella)
The steps and any description are KEGG's general ones. This genome's genes are matched to them by orthology.
Class: Metabolism > Xenobiotics biodegradation and metabolism

Reactions:
* 2-Hydroxy-5-methyl-cis,cis-muconic semialdehyde => 2-Hydroxy-5-methyl-cis,cis-muconate. 2-Hydroxy-5-methyl-cis,cis-muconic semialdehyde + NAD+ + H2O <=> 2-Hydroxy-5-methyl-cis,cis-muconate + NADH + H+ (R05353, EC 1.2.1.85). Catalysed by aminomuconate-semialdehyde/2-hydroxymuconate-6-semialdehyde dehydrogenase: HY57_09330.
* 2-Hydroxy-5-methyl-cis,cis-muconate <=> 2-Oxo-5-methyl-cis-muconate (R05389, EC 5.3.2.6). Catalysed by 4-oxalocrotonate tautomerase: HY57_16315.
